BIOMASS (hanpo-GEM): Endocytosis
Organism: Ogataea polymorpha
24 reactions and 2 genes.

- ATP + 1-phosphatidyl-1D-myo-inositol 4-phosphate (1-16:0, 2-16:1) => ADP + H+ + 1-phosphatidyl-1D-myo-inositol 4,5-bisphosphate (1-16:0, 2-16:1) in the nucleus. PI 4-P 5-kinase (1-16:0, 2-16:1), nucleus (EC 2.7.1.68), encoded by Hanpo2_45305. Included by getModelFromHomology
- ATP + 1-phosphatidyl-1D-myo-inositol 4-phosphate (1-16:1, 2-16:1) => ADP + H+ + 1-phosphatidyl-1D-myo-inositol 4,5-bisphosphate (1-16:1, 2-16:1) in the nucleus. PI 4-P 5-kinase (1-16:1, 2-16:1), nucleus (EC 2.7.1.68), encoded by Hanpo2_45305. Included by getModelFromHomology
- ATP + 1-phosphatidyl-1D-myo-inositol 4-phosphate (1-18:0, 2-16:1) => ADP + H+ + 1-phosphatidyl-1D-myo-inositol 4,5-bisphosphate (1-18:0, 2-16:1) in the nucleus. PI 4-P 5-kinase (1-18:0, 2-16:1), nucleus (EC 2.7.1.68), encoded by Hanpo2_45305. Included by getModelFromHomology
- ATP + 1-phosphatidyl-1D-myo-inositol 4-phosphate (1-18:1, 2-16:1) => ADP + H+ + 1-phosphatidyl-1D-myo-inositol 4,5-bisphosphate (1-18:1, 2-16:1) in the nucleus. PI 4-P 5-kinase (1-18:1, 2-16:1), nucleus (EC 2.7.1.68), encoded by Hanpo2_45305. Included by getModelFromHomology
- ATP + 1-phosphatidyl-1D-myo-inositol 4-phosphate (1-16:0, 2-18:1) => ADP + H+ + 1-phosphatidyl-1D-myo-inositol 4,5-bisphosphate (1-16:0, 2-18:1) in the nucleus. PI 4-P 5-kinase (1-16:0, 2-18:1), nucleus (EC 2.7.1.68), encoded by Hanpo2_45305. Included by getModelFromHomology
- ATP + 1-phosphatidyl-1D-myo-inositol 4-phosphate (1-16:1, 2-18:1) => ADP + H+ + 1-phosphatidyl-1D-myo-inositol 4,5-bisphosphate (1-16:1, 2-18:1) in the nucleus. PI 4-P 5-kinase (1-16:1, 2-18:1), nucleus (EC 2.7.1.68), encoded by Hanpo2_45305. Included by getModelFromHomology
- ATP + 1-phosphatidyl-1D-myo-inositol 4-phosphate (1-18:0, 2-18:1) => ADP + H+ + 1-phosphatidyl-1D-myo-inositol 4,5-bisphosphate (1-18:0, 2-18:1) in the nucleus. PI 4-P 5-kinase (1-18:0, 2-18:1), nucleus (EC 2.7.1.68), encoded by Hanpo2_45305. Included by getModelFromHomology
- ATP + 1-phosphatidyl-1D-myo-inositol 4-phosphate (1-18:1, 2-18:1) => ADP + H+ + 1-phosphatidyl-1D-myo-inositol 4,5-bisphosphate (1-18:1, 2-18:1) in the nucleus. PI 4-P 5-kinase (1-18:1, 2-18:1), nucleus (EC 2.7.1.68), encoded by Hanpo2_45305. Included by getModelFromHomology
- ATP + 1-phosphatidyl-1D-myo-inositol 4-phosphate (1-16:0, 2-16:1) => H+ + ADP + 1-phosphatidyl-1D-myo-inositol 4,5-bisphosphate (1-16:0, 2-16:1) in the cell envelope. PI 4-P 5-kinase (1-16:0, 2-16:1), cell envelope (EC 2.7.1.68), encoded by Hanpo2_45305. Included by getModelFromHomology
- ATP + 1-phosphatidyl-1D-myo-inositol 4-phosphate (1-16:1, 2-16:1) => H+ + ADP + 1-phosphatidyl-1D-myo-inositol 4,5-bisphosphate (1-16:1, 2-16:1) in the cell envelope. PI 4-P 5-kinase (1-16:1, 2-16:1), cell envelope (EC 2.7.1.68), encoded by Hanpo2_45305. Included by getModelFromHomology
- ATP + 1-phosphatidyl-1D-myo-inositol 4-phosphate (1-18:0, 2-16:1) => H+ + ADP + 1-phosphatidyl-1D-myo-inositol 4,5-bisphosphate (1-18:0, 2-16:1) in the cell envelope. PI 4-P 5-kinase (1-18:0, 2-16:1), cell envelope (EC 2.7.1.68), encoded by Hanpo2_45305. Included by getModelFromHomology
- ATP + 1-phosphatidyl-1D-myo-inositol 4-phosphate (1-18:1, 2-16:1) => H+ + ADP + 1-phosphatidyl-1D-myo-inositol 4,5-bisphosphate (1-18:1, 2-16:1) in the cell envelope. PI 4-P 5-kinase (1-18:1, 2-16:1), cell envelope (EC 2.7.1.68), encoded by Hanpo2_45305. Included by getModelFromHomology
- ATP + 1-phosphatidyl-1D-myo-inositol 4-phosphate (1-16:0, 2-18:1) => H+ + ADP + 1-phosphatidyl-1D-myo-inositol 4,5-bisphosphate (1-16:0, 2-18:1) in the cell envelope. PI 4-P 5-kinase (1-16:0, 2-18:1), cell envelope (EC 2.7.1.68), encoded by Hanpo2_45305. Included by getModelFromHomology
- ATP + 1-phosphatidyl-1D-myo-inositol 4-phosphate (1-16:1, 2-18:1) => H+ + ADP + 1-phosphatidyl-1D-myo-inositol 4,5-bisphosphate (1-16:1, 2-18:1) in the cell envelope. PI 4-P 5-kinase (1-16:1, 2-18:1), cell envelope (EC 2.7.1.68), encoded by Hanpo2_45305. Included by getModelFromHomology
- ATP + 1-phosphatidyl-1D-myo-inositol 4-phosphate (1-18:0, 2-18:1) => H+ + ADP + 1-phosphatidyl-1D-myo-inositol 4,5-bisphosphate (1-18:0, 2-18:1) in the cell envelope. PI 4-P 5-kinase (1-18:0, 2-18:1), cell envelope (EC 2.7.1.68), encoded by Hanpo2_45305. Included by getModelFromHomology
- ATP + 1-phosphatidyl-1D-myo-inositol 4-phosphate (1-18:1, 2-18:1) => H+ + ADP + 1-phosphatidyl-1D-myo-inositol 4,5-bisphosphate (1-18:1, 2-18:1) in the cell envelope. PI 4-P 5-kinase (1-18:1, 2-18:1), cell envelope (EC 2.7.1.68), encoded by Hanpo2_45305. Included by getModelFromHomology
- phosphatidylcholine (1-16:0, 2-16:1) + H2O => choline + H+ + phosphatidate (1-16:0, 2-16:1) in the cell envelope. PC phospholipase D (1-16:0, 2-16:1), cell envelope (EC 3.1.4.4), encoded by Hanpo2_97364. Included by getModelFromHomology
- H2O + phosphatidylcholine (1-16:1, 2-16:1) => choline + H+ + phosphatidate (1-16:1, 2-16:1) in the cell envelope. PC phospholipase D (1-16:1, 2-16:1), cell envelope (EC 3.1.4.4), encoded by Hanpo2_97364. Included by getModelFromHomology
- H2O + phosphatidylcholine (1-18:0, 2-16:1) => choline + H+ + phosphatidate (1-18:0, 2-16:1) in the cell envelope. PC phospholipase D (1-18:0, 2-16:1), cell envelope (EC 3.1.4.4), encoded by Hanpo2_97364. Included by getModelFromHomology
- H2O + phosphatidylcholine (1-18:1, 2-16:1) => choline + H+ + phosphatidate (1-18:1, 2-16:1) in the cell envelope. PC phospholipase D (1-18:1, 2-16:1), cell envelope (EC 3.1.4.4), encoded by Hanpo2_97364. Included by getModelFromHomology
- H2O + phosphatidylcholine (1-16:0, 2-18:1) => choline + H+ + phosphatidate (1-16:0, 2-18:1) in the cell envelope. PC phospholipase D (1-16:0, 2-18:1), cell envelope (EC 3.1.4.4), encoded by Hanpo2_97364. Included by getModelFromHomology
- H2O + phosphatidylcholine (1-16:1, 2-18:1) => choline + H+ + phosphatidate (1-16:1, 2-18:1) in the cell envelope. PC phospholipase D (1-16:1, 2-18:1), cell envelope (EC 3.1.4.4), encoded by Hanpo2_97364. Included by getModelFromHomology
- H2O + phosphatidylcholine (1-18:0, 2-18:1) => choline + H+ + phosphatidate (1-18:0, 2-18:1) in the cell envelope. PC phospholipase D (1-18:0, 2-18:1), cell envelope (EC 3.1.4.4), encoded by Hanpo2_97364. Included by getModelFromHomology
- H2O + phosphatidylcholine (1-18:1, 2-18:1) => choline + H+ + phosphatidate (1-18:1, 2-18:1) in the cell envelope. PC phospholipase D (1-18:1, 2-18:1), cell envelope (EC 3.1.4.4), encoded by Hanpo2_97364. Included by getModelFromHomology

Genes: Hanpo2_45305, Hanpo2_97364